Organism: Arabidopsis thaliana
Source: MapMan bin assignment (PLAZA 5.0)

Genes assigned to this bin (4):
AT1G50740, AT3G20510, AT3G57280, AT2G38550

MapMan bin: Lipid metabolism > lipid trafficking > fatty acid export protein (FAX)
Identifier: 5.8.3
Parent bin: Lipid metabolism > lipid trafficking
